Organism: Erigeron canadensis
Source: MapMan bin assignment (PLAZA 5.0)

Genes assigned to this bin (1):
- ECA240G1519

MapMan bin: RNA processing > organelle machinery > RNA modification > C-to-U RNA editing > PPR-type RNA editing factor activities > RNA editing factor (MEF29)
Identifier: 16.11.3.3.4.22
Parent bin: RNA processing > organelle machinery > RNA modification > C-to-U RNA editing > PPR-type RNA editing factor activities
